Nitrogen metabolism - Pseudobdellovibrio exovorus
KEGG pathway bex00910
Organism: Pseudobdellovibrio exovorus (Prokaryotes > Bacteria > Bdellovibrionota > Pseudobdellovibrio)
Projected from a reference pathway through KEGG orthologs, so not all of it need apply to this organism.
Only part of this genome's gene assignments is listed here.
Class: Metabolism > Energy metabolism

[Reactions]
- Ammonia => L-Glutamine. ATP + L-Glutamate + Ammonia <=> ADP + Orthophosphate + L-Glutamine (R00253, EC 6.3.1.2). Catalysed by glutamine synthetase: A11Q_1691.
- L-Glutamate <=> Ammonia. L-Glutamate + NAD+ + H2O <=> 2-Oxoglutarate + Ammonia + NADH + H+ (R00243, EC 1.4.1.3). Catalysed by glutamate dehydrogenase (NAD(P)+): A11Q_675.
- L-Glutamate <=> Ammonia. L-Glutamate + NADP+ + H2O <=> 2-Oxoglutarate + Ammonia + NADPH + H+ (R00248, EC 1.4.1.3). Catalysed by glutamate dehydrogenase (NAD(P)+): A11Q_675.
- CO2 => HCO3-. HCO3- + H+ <=> CO2 + H2O (R10092, EC 4.2.1.1). Catalysed by carbonic anhydrase: A11Q_298.
